Pathway: Carbon fixation pathways in prokaryotes - Clostridium carboxidivorans
KEGG pathway cck00720
Organism: Clostridium carboxidivorans (Prokaryotes > Bacteria > Clostridia > Clostridium)
Projected from a reference pathway through KEGG orthologs, so not all of it need apply to this organism.
Class: Metabolism > Energy metabolism

[Reductive acetyl-CoA pathway (Wood-Ljungdahl pathway) (module M00377, complete in this genome)]
1. CO2 => CO. CO + H2O + 2 Oxidized ferredoxin <=> CO2 + 2 Reduced ferredoxin + 2 H+ (R07157, EC 1.2.7.4). Catalysed by anaerobic carbon-monoxide dehydrogenase iron sulfur subunit: Ccar_01025, Ccar_07135, Ccar_11675; anaerobic carbon-monoxide dehydrogenase catalytic subunit: Ccar_07140, Ccar_08590, Ccar_18845, Ccar_23090.
2. From the substrate of step 1: CO2 => Formate. CO2 + Hydrogen <=> Formate (R12754, EC 1.17.98.5). Catalysed by formate dehydrogenase (hydrogenase) / hydrogen-dependent carbon dioxide reductase: Ccar_01740, Ccar_16080, Ccar_16085; iron hydrogenase HydA2: Ccar_16055; FeS-containing electron transfer protein: Ccar_16050, Ccar_16060.
3. Formate + Tetrahydrofolate => 10-Formyltetrahydrofolate. Tetrahydrofolate + Formate + ATP <=> ADP + Orthophosphate + 10-Formyltetrahydrofolate (R00943, EC 6.3.4.3). Catalysed by formate--tetrahydrofolate ligase: Ccar_16340, Ccar_18835.
4. 10-Formyltetrahydrofolate => 5,10-Methenyltetrahydrofolate. 5,10-Methenyltetrahydrofolate + H2O <=> 10-Formyltetrahydrofolate + H+ (R01655, EC 3.5.4.9). Catalysed by methylenetetrahydrofolate dehydrogenase (NADP+) / methenyltetrahydrofolate cyclohydrolase: Ccar_18825; methenyltetrahydrofolate cyclohydrolase: Ccar_18830, Ccar_23065.
5. 5,10-Methenyltetrahydrofolate => 5,10-Methylenetetrahydrofolate. 5,10-Methylenetetrahydrofolate + NADP+ <=> 5,10-Methenyltetrahydrofolate + NADPH (R01220, EC 1.5.1.5). Catalysed by methylenetetrahydrofolate dehydrogenase (NADP+) / methenyltetrahydrofolate cyclohydrolase: Ccar_18825.
6. 5,10-Methylenetetrahydrofolate => 5-Methyltetrahydrofolate. 5-Methyltetrahydrofolate + NAD+ <=> 5,10-Methylenetetrahydrofolate + NADH + H+ (R07168, EC 1.5.1.54). Catalysed by methylenetetrahydrofolate reductase (NADH): Ccar_13965, Ccar_18815.
7. CO + 5-Methyltetrahydrofolate => Tetrahydrofolate + Acetyl-CoA. 5-Methyltetrahydrofolate + Co(I) corrinoid protein + H+ <=> Methyl-Co(III) corrinoid protein + Tetrahydrofolate (R02289, EC 2.1.1.258). Catalysed by 5-methyltetrahydrofolate corrinoid/iron sulfur protein methyltransferase: Ccar_13140, Ccar_15510, Ccar_18790. Then: Acetyl-CoA + Co(I) corrinoid protein + H+ <=> CO + Methyl-Co(III) corrinoid protein + CoA (R08433, EC 2.3.1.169). Catalysed by acetyl-CoA synthase: Ccar_18785. Alternatively: Tetrahydrofolate + Acetyl-CoA <=> 5-Methyltetrahydrofolate + CoA + CO (R10243, EC 2.1.1.258, 2.3.1.169). Catalysed by acetyl-CoA decarbonylase/synthase, CODH/ACS complex subunit delta: Ccar_18800; acetyl-CoA decarbonylase/synthase, CODH/ACS complex subunit gamma: Ccar_18795; acetyl-CoA synthase: Ccar_18785; 5-methyltetrahydrofolate corrinoid/iron sulfur protein methyltransferase: Ccar_13140, Ccar_15510, Ccar_18790.

[Phosphate acetyltransferase-acetate kinase pathway, acetyl-CoA => acetate (module M00579, complete in this genome)]
1. Acetyl-CoA <=> Acetyl phosphate. Acetyl-CoA + Orthophosphate <=> CoA + Acetyl phosphate (R00230, EC 2.3.1.8). Catalysed by phosphate acetyltransferase: Ccar_00690; putative phosphotransacetylase: Ccar_06080, Ccar_14710, Ccar_18970.
2. Acetyl phosphate <=> Acetate. ATP + Acetate <=> ADP + Acetyl phosphate (R00315, EC 2.7.2.1). Catalysed by acetate kinase: Ccar_00695.

[Further reactions]
  Acetyl-CoA => Malonyl-CoA. ATP + Acetyl-CoA + HCO3- <=> ADP + Orthophosphate + Malonyl-CoA (R00742, EC 6.4.1.2). Catalysed by acetyl-CoA carboxylase, biotin carboxylase subunit: Ccar_20420; acetyl-CoA carboxylase carboxyl transferase subunit alpha: Ccar_20410; acetyl-CoA carboxylase carboxyl transferase subunit beta: Ccar_20415; acetyl-CoA carboxylase biotin carboxyl carrier protein: Ccar_20430.
  Succinate <=> Fumarate. Quinone + Succinate <=> Hydroquinone + Fumarate (R02164, EC 1.3.5.1). Catalysed by succinate dehydrogenase flavoprotein subunit: Ccar_05915.
  Fumarate <=> (S)-Malate. (S)-Malate <=> Fumarate + H2O (R01082, EC 4.2.1.2). Catalysed by fumarate hydratase subunit alpha: Ccar_19610; fumarate hydratase subunit beta: Ccar_19605.
  4-Hydroxybutyryl-CoA => Crotonoyl-CoA. 4-Hydroxybutyryl-CoA <=> Crotonoyl-CoA + H2O (R10782, EC 4.2.1.120). Catalysed by 4-hydroxybutyryl-CoA dehydratase / vinylacetyl-CoA-Delta-isomerase: Ccar_01580.
  Acetoacetyl-CoA => Acetyl-CoA. 2 Acetyl-CoA <=> CoA + Acetoacetyl-CoA (R00238, EC 2.3.1.9). Catalysed by acetyl-CoA C-acetyltransferase: Ccar_01410, Ccar_04220, Ccar_22790.
  Acetyl-CoA => Pyruvate. 2 Reduced ferredoxin + Acetyl-CoA + CO2 + 2 H+ <=> 2 Oxidized ferredoxin + Pyruvate + CoA (R01196, EC 1.2.7.1, 1.2.7.11). Catalysed by pyruvate ferredoxin oxidoreductase alpha subunit: Ccar_01945; pyruvate ferredoxin oxidoreductase beta subunit: Ccar_01950; pyruvate ferredoxin oxidoreductase delta subunit: Ccar_01940; pyruvate ferredoxin oxidoreductase gamma subunit: Ccar_01935; 2-oxoglutarate/2-oxoacid ferredoxin oxidoreductase subunit alpha: Ccar_07580, Ccar_10895, Ccar_15615, Ccar_19505; 2-oxoglutarate/2-oxoacid ferredoxin oxidoreductase subunit beta: Ccar_07575, Ccar_10890, Ccar_15610, Ccar_19500; pyruvate-ferredoxin/flavodoxin oxidoreductase: Ccar_01615, Ccar_07525.
  Acetyl-CoA => Pyruvate. Pyruvate + CoA + Oxidized flavodoxin <=> Acetyl-CoA + CO2 + Reduced flavodoxin (R10866, EC 1.2.8.1). Catalysed by pyruvate-ferredoxin/flavodoxin oxidoreductase: Ccar_01615, Ccar_07525.
  Pyruvate => Phosphoenolpyruvate. ATP + Pyruvate + Orthophosphate <=> AMP + Phosphoenolpyruvate + Diphosphate (R00206, EC 2.7.9.1). Catalysed by pyruvate, orthophosphate dikinase: Ccar_04415, Ccar_23685.
  Pyruvate => Oxaloacetate. ATP + Pyruvate + HCO3- <=> ADP + Orthophosphate + Oxaloacetate (R00344, EC 6.4.1.1). Catalysed by pyruvate carboxylase: Ccar_18725.
  Succinyl-CoA => 2-Oxoglutarate. 2 Reduced ferredoxin + Succinyl-CoA + CO2 + 2 H+ <=> 2 Oxidized ferredoxin + 2-Oxoglutarate + CoA (R01197, EC 1.2.7.11, 1.2.7.3). Catalysed by 2-oxoglutarate/2-oxoacid ferredoxin oxidoreductase subunit alpha: Ccar_07580, Ccar_10895, Ccar_15615, Ccar_19505; 2-oxoglutarate/2-oxoacid ferredoxin oxidoreductase subunit beta: Ccar_07575, Ccar_10890, Ccar_15610, Ccar_19500; 2-oxoglutarate ferredoxin oxidoreductase subunit delta: Ccar_07585, Ccar_15620, Ccar_19510; 2-oxoglutarate ferredoxin oxidoreductase subunit gamma: Ccar_07570, Ccar_15605, Ccar_19495.

[Modules complete in this genome]
  Reductive acetyl-CoA pathway (Wood-Ljungdahl pathway) (M00377)
  Phosphate acetyltransferase-acetate kinase pathway, acetyl-CoA => acetate (M00579)
